KBase model GCF_000222305.1, a genome-scale metabolic model of Borreliella bissettiae DN127: subsystems with one or two reactions
The model file names no subsystems; reactions are grouped by the subsystem or pathway that their identifiers have in BiGG, VMH, KEGG or MetaCyc, so a group may be only a fragment of its pathway.

S-adenosyl-L-methionine cycle I
1. S-ribosylhomocysteine lyase (rxn05958_c0), EC 4.4.1.21
   S-Ribosylhomocysteine -> Homocysteine + 4-5-dihydroxy-2-3-pentanedione  (cytosol)
   Genes: BBIDN127_RS01835

glycerol-3-phosphate to cytochrome bo oxidase electron transfer
1. sn-glycerol 3-phosphate:ubiquinone-8 oxidoreductase (rxn08556_c0), EC 1.1.5.3, 1.1.99.5
   Glycerol-3-phosphate + Ubiquinone-8 -> Glycerone-phosphate + Ubiquinol-8  (cytosol)
   Genes: BBIDN127_RS01190
2. anaerobic glycerol-3-phosphate dehydrogenase (rxn08558_c0), EC 1.1.5.3, 1.1.99.5
   Glycerol-3-phosphate + 2-Demethylmenaquinone 8 -> Glycerone-phosphate + 2-Demethylmenaquinol 8  (cytosol)
   Genes: BBIDN127_RS01190

Taurine and hypotaurine metabolism
1. ATP:acetate phosphotransferase (rxn00225_c0), EC 2.7.2.1, 2.7.2.15
   ATP + Acetate <-> ADP + Acetylphosphate  (cytosol)
   Genes: BBIDN127_RS03100
2. acetyl-CoA:phosphate acetyltransferase (rxn00173_c0), EC 2.3.1.8
   Phosphate + Acetyl-CoA <-> CoA + Acetylphosphate  (cytosol)
   Genes: BBIDN127_RS02915

Transport, Vacuolar
1. H2Ot5 (rxn05319_c0)
   H2O [cytosol] -> H2O [extracellular space]

Fatty Acid Degradation
1. Acetyl-CoA:acetyl-CoA C-acetyltransferase (rxn00178_c0), EC 2.3.1.9
   2 Acetyl-CoA <-> CoA + Acetoacetyl-CoA  (cytosol)
   Genes: BBIDN127_RS00530 or BBIDN127_RS00530
2. Fatty acid oxidation (double bond on odd num. carbon), peroxisomal (rxn09467_c0)
   8 NADH + 9 Acetyl-CoA + 7 H2O2 + 9 H+ -> 8 H2O + 8 NAD + 7 O2 + 8 CoA + Octadecenoyl-CoA  (cytosol)

glycerol degradation I
1. glycerol transport in/out via diffusion reversible (rxn05581_c0)
   Glycerol [cytosol] <-> Glycerol [extracellular space]
   Genes: BBIDN127_RS01175

Carbon fixation in photosynthetic organisms
1. Sedoheptulose 1,7-bisphosphate D-glyceraldehyde-3-phosphate-lyase (rxn01334_c0), EC 4.1.2.-, 4.1.2.13
   Sedoheptulose 1,7-bisphosphate <-> Glycerone-phosphate + D-Erythrose4-phosphate  (cytosol)
   Genes: BBIDN127_RS02195
2. D-fructose-6-phosphate D-erythrose-4-phosphate-lyase (adding phosphate; acetyl-phosphate-forming) (rxn00548_c0), EC 4.1.2.22
   Phosphate + D-fructose-6-phosphate -> H2O + Acetylphosphate + D-Erythrose4-phosphate  (cytosol)

Synthesis and degradation of ketone bodies
1. acetyl-CoA:acetoacetyl-CoA C-acetyltransferase (thioester-hydrolysing, carboxymethyl-forming) (rxn01454_c0), EC 2.3.3.10, 4.1.3.5
   H2O + Acetyl-CoA + Acetoacetyl-CoA -> CoA + H+ + HMG-CoA  (cytosol)
   Genes: BBIDN127_RS03415
2. succinyl-CoA:acetoacetate CoA-transferase (rxn00290_c0), EC 2.8.3.5
   Succinate + Acetoacetyl-CoA -> Succinyl-CoA + Acetoacetate  (cytosol)

Galactose metabolism
1. ATP:D-tagatose-6-phosphate 1-phosphotransferase (rxn02314_c0), EC 2.7.1.11, 2.7.1.144, 2.7.1.56
   ATP + D-Tagatose 6-phosphate <-> ADP + H+ + D-Tagatose 1,6-biphosphate  (cytosol)
   Genes: BBIDN127_RS03145

superoxide radicals degradation
1. Superoxide:superoxide oxidoreductase (rxn00206_c0), EC 1.15.1.1
   2 H+ + 2 O2- -> O2 + H2O2  (cytosol)
   Genes: BBIDN127_RS00735

Lysine degradation
1. 6-Amino-2-oxohexanoate cyclation (rxn02916_c0)
   2-Oxo-6-aminocaproate -> H2O + H+ + delta1-Piperideine-2-carboxylate  (cytosol)

Methane metabolism
1. D-fructose-1,6-bisphosphate D-glyceraldehyde-3-phosphate-lyase (glycerone-phosphate-forming) (rxn00786_c0), EC 4.1.2.13
   D-fructose-1,6-bisphosphate <-> Glycerone-phosphate + Glyceraldehyde3-phosphate  (cytosol)
   Genes: BBIDN127_RS02195

rubber biosynthesis
1. Farnesyl diphosphate:Isopentenyl diphosphate farnesyl cistransferase (rxn03843_c0), EC 2.5.1.-
   Isopentenyldiphosphate + Farnesyldiphosphate -> PPi + H+ + trans,trans,cis-Geranylgeranyl diphosphate  (cytosol)
   Genes: BBIDN127_RS00585

Glutathione metabolism
1. L-cysteinylglycine dipeptidase (rxn00650_c0), EC 3.4.11.1, 3.4.11.2, 3.4.11.23
   H2O + Cys-Gly <-> Glycine + L-Cysteine  (cytosol)
   Genes: BBIDN127_RS00510 or BBIDN127_RS03010
2. glutathione gamma-glutamylaminopeptidase (rxn00350_c0), EC 2.3.2.2, 3.4.19.13
   L-Glutamate + Cys-Gly -> H2O + GSH  (cytosol)

heterolactic fermentation
1. rxn11040 (rxn11040_c0), EC 1.1.1.343, 1.1.1.44
   NAD + 6-Phospho-D-gluconate <-> NADH + CO2 + D-Ribulose5-phosphate  (cytosol)
   Genes: BBIDN127_RS02770

D-Alanine metabolism
1. alanine racemase (rxn00283_c0), EC 5.1.1.1
   L-Alanine <-> D-Alanine  (cytosol)
   Genes: BBIDN127_RS00770
2. D-AlanineD-Alanine ligase (ADP-forming) (rxn00851_c0), EC 6.3.2.4
   ATP + 2 D-Alanine -> ADP + Phosphate + H+ + Ala-Ala  (cytosol)

Transport, extracellular
1. L-lactate reversible transport via proton symport (rxn05602_c0)
   H+ [extracellular space] + L-Lactate [extracellular space] <-> H+ [cytosol] + L-Lactate [cytosol]
   Genes: BBIDN127_RS02990

Butanoate metabolism
1. Acetoacetate:CoA ligase (AMP-forming) (rxn00988_c0), EC 6.2.1.16
   ATP + CoA + Acetoacetate -> PPi + AMP + H+ + Acetoacetyl-CoA  (cytosol)
   Genes: BBIDN127_RS00670 and BBIDN127_RS02935

aerobic respiration I (cytochrome c)
1. dihydronicotinamide adenine dinucleotide-coenzyme Q reductase (rxn08975_c0), EC 1.6.5.2, 1.6.5.3, 1.6.5.9
   NADH + H+ + Ubiquinone-8 -> NAD + Ubiquinol-8  (cytosol)
   Genes: BBIDN127_RS03640

Glycerolipid metabolism
1. ATP:glycerol 3-phosphotransferase (rxn00615_c0), EC 2.7.1.30
   ATP + Glycerol <-> ADP + H+ + Glycerol-3-phosphate  (cytosol)
   Genes: BBIDN127_RS01180

long-chain fatty acid activation
1. acyl-coenzyme A ligase (rxn09449_c0), EC 6.2.1.3
   ATP + CoA + ocdca -> PPi + AMP + H+ + strcoa  (cytosol)
   Genes: BBIDN127_RS00670 and BBIDN127_RS02935
2. acyl-coenzyme A ligase (rxn05736_c0), EC 6.2.1.3
   ATP + CoA + Myristic acid -> PPi + AMP + H+ + Myristoyl-CoA  (cytosol)
   Genes: BBIDN127_RS00670 and BBIDN127_RS02935

Channel-type facilitator
1. potassium transport out via proton antiport (rxn05596_c0), EC 2.A.37.-.-
   H+ [extracellular space] + K+ [cytosol] <-> H+ [cytosol] + K+ [extracellular space]
   Genes: BBIDN127_RS03620 or BBIDN127_RS03625

Nucleotide Metabolism
1. adenylate kinase (Inorganic triphosphate) (rxn10052_c0)
   AMP + Triphosphate <-> ADP + PPi  (cytosol)
   Genes: BBIDN127_RS02040

pentose phosphate pathway (oxidative branch) I
1. D-glucose-6-phosphate:NADP+ 1-oxidoreductase (rxn00604_c0), EC 1.1.1.363, 1.1.1.49
   NADP + D-glucose-6-phosphate <-> NADPH + H+ + 6-phospho-D-glucono-1-5-lactone  (cytosol)
   Genes: BBIDN127_RS03180

Transport, periplasmatic
1. cellobiose transport via PEP:Pyr PTS (rxn05518_c0)
   Phosphoenolpyruvate [cytosol] + CELB [extracellular space] <-> Pyruvate [cytosol] + cellobiose 6-phoshate [cytosol]
   Genes: (BBIDN127_RS04250 and BBIDN127_RS04245) or BBIDN127_RS04255

Fatty acid activation
1. fatty-acid--CoA ligase (octadecenoate) (rxn09448_c0)
   ATP + CoA + octadecenoate -> PPi + AMP + Octadecenoyl-CoA  (cytosol)
   Genes: BBIDN127_RS00670 and BBIDN127_RS02935

Alternate Carbon Metabolism
1. Amylomaltase (maltohexaose) (rxn08129_c0), EC 2.4.1.25
   Maltose + Maltohexaose <-> D-Glucose + Maltoheptaose  (cytosol)
   Genes: BBIDN127_RS00795
2. allantoate amidohydrolase (rxn08114_c0), EC 3.5.3.9
   CO2 + 2 NH3 + Ureidoglycolate -> 2 H2O + 2 H+ + Allantoate  (cytosol)

Biosynthesis of vancomycin group antibiotics
1. 4-hydroxyphenylpyruvate:oxygen oxidoreductase (decarboxylating) (rxn11674_c0), EC 1.13.11.46
   CO2 + (S)-4-Hydroxymandelate -> O2 + p-hydroxyphenylpyruvate  (cytosol)

Citrate cycle (TCA cycle)
1. (S)-malate hydro-lyase (fumarate-forming) (rxn00799_c0), EC 4.2.1.2
   L-Malate -> H2O + Fumarate  (cytosol)
2. Pyruvate:carbon-dioxide ligase (ADP-forming) (rxn00250_c0), EC 6.4.1.1
   ATP + Pyruvate + H2CO3 -> ADP + Phosphate + Oxaloacetate + H+  (cytosol)

Nucleotides and nucleic acids
1. uricase (rxn09370_c0), EC 1.7.3.3
   CO2 + H2O2 + H+ + Allantoin -> 2 H2O + O2 + Urate  (cytosol)

Lipid A-core biosynthesis (E. coli K-12)
1. heptosyltransferase I (LPS core synthesis) (rxn08710_c0), EC 2.4.-.-
   3 H+ + kdo2-lipid a + ADP-L-glycero-D-manno-heptose -> ADP + heptosyl-kdo2-lipidA  (cytosol)
2. heptosyltransferase II (LPS core synthesis) (rxn08711_c0), EC 2.-.-.-
   ADP-L-glycero-D-manno-heptose + heptosyl-kdo2-lipidA -> ADP + heptosyl-heptosyl-kdo2-lipidA  (cytosol)

Tyrosine metabolism
1. L-tyrosine phenol-lyase (deaminating; pyruvate-forming) (rxn00521_c0), EC 4.1.99.2
   NH3 + Pyruvate + Phenol -> H2O + L-Tyrosine  (cytosol)
2. L-Tyrosine:oxygen oxidoreductase (deaminating) (rxn00522_c0), EC 1.4.3.2
   NH3 + H2O2 + p-hydroxyphenylpyruvate -> H2O + O2 + L-Tyrosine  (cytosol)

L-lysine biosynthesis I
1. L-Aspartate-4-semialdehyde hydro-lyase (adding pyruvate and cyclizing) (rxn01644_c0), EC 4.2.1.52
   Pyruvate + L-Aspartate4-semialdehyde -> 2 H2O + H+ + Dihydrodipicolinate  (cytosol)

superpathway of branched chain amino acid biosynthesis
1. ketol-acid reductoisomerase (2-Acetolactate) (rxn08764_c0), EC 1.1.1.86
   NADPH + H+ + 2-Aceto-2-hydroxybutanoate -> NADP + 2,3-Dihydroxy-3-methylvalerate  (cytosol)

UTP and CTP dephosphorylation II
1. ATP diphosphohydrolase (phosphate-forming) (rxn13414_c0), EC 3.6.1.5
   2 Phosphate + 3 H+ + UMP -> 2 H2O + UTP  (cytosol)

Phenylalanine metabolism
1. rxn00970 (rxn00970_c0)
   NADH + Acetate + 2 H+ + 4-Hydroxybenzoate -> 2 H2O + NAD + 4-Coumarate  (cytosol)
2. L-phenylalanine ammonia-lyase (trans-cinnamate-forming) (rxn00495_c0), EC 4.3.1.24, 4.3.1.25, 4.3.1.5
   NH3 + (E)-Cinnamate -> L-Phenylalanine  (cytosol)

Xylene degradation
1. propanal:NAD+ oxidoreductase (CoA-acylating) (rxn09944_c0), EC 1.2.1.-, 1.2.1.87
   NAD + CoA + Propanal -> NADH + H+ + Propionyl-CoA  (cytosol)

D-arabinose degradation II
1. D-arabinose aldose-ketose-isomerase (rxn01152_c0), EC 5.3.1.3
   D-Ribulose -> D-Arabinose  (cytosol)

superpathway of phospholipid biosynthesis I (bacteria)
1. acyl-CoA:sn-glycerol-3-phosphate 1-O-acyltransferase (rxn10204_c0), EC 2.3.1.15
   Glycerol-3-phosphate + strcoa -> CoA + 1-octadecanoyl-sn-glycerol 3-phosphate  (cytosol)

L-malate degradation I
1. malolactic enzyme (rxn11132_c0), EC 4.1.1.101
   CO2 + L-Lactate -> H+ + L-Malate  (cytosol)

Ascorbate and aldarate metabolism
1. 2-dehydro-3-deoxy-L-pentonate glycolaldehyde-lyase (pyruvate-forming) (rxn01307_c0), EC 4.1.2.18, 4.1.2.28
   Pyruvate + Glycolaldehyde -> 2-Dehydro-3-deoxy-L-pentonate  (cytosol)
2. 2-Dehydro-3-deoxy-L-arabinonate hydro-lyase (rxn01633_c0), EC 4.2.1.141, 4.2.1.43
   2-Dehydro-3-deoxy-L-pentonate -> H2O + 2,5-Dioxopentanoate  (cytosol)

hydrogen oxidation II (aerobic, NAD)
1. Hydrogen:NAD+ oxidoreductase (rxn05887_c0), EC 1.12.1.2, 1.12.1.5
   NADH + H+ -> NAD + H2  (cytosol)

Teichoic acid biosynthesis
1. trans-hexaprenyltranstransferase (rxn03891_c0), EC 2.5.1.-, 2.5.1.30
   Isopentenyldiphosphate + all-trans-Hexaprenyl diphosphate -> PPi + H+ + all-trans-Heptaprenyl diphosphate  (cytosol)

Fatty Acid Metabolism
1. Fatty acid oxidation (n-C16:1) (rxn10663_c0)
   7 NADH + PPi + AMP + 8 Acetyl-CoA + 2 H+ + 6 FADH2 -> 7 H2O + ATP + 7 NAD + 8 CoA + 6 FAD + hexadecenoate  (cytosol)
2. stearoyl-CoA desaturase (n-C18:0CoA -> n-C18:1CoA) (rxn09458_c0)
   2 H2O + NADP + Octadecenoyl-CoA -> NADPH + O2 + 2 H+ + strcoa  (cytosol)

Membrane Lipid Metabolism
1. 3-hydroxy-myristoyl-ACP synthesis (rxn10100_c0)
   NADPH + Dodecanoyl-ACP + Malonyl-acyl-carrierprotein- -> NADP + CO2 + HMA + ACP  (cytosol)

Central Metabolism
1. 2-oxoglutarate synthase (rev) (rxn05939_c0), EC 1.2.7.3
   CO2 + H+ + Succinyl-CoA + Reducedferredoxin -> CoA + 2-Oxoglutarate + Oxidizedferredoxin  (cytosol)

Nucleotide Salvage Pathway
1. GTP diphosphohydrolase (rxn10791_c0)
   2 Phosphate + 3 H+ + GMP -> 2 H2O + GTP  (cytosol)

Threonine and Lysine Metabolism
1. diaminopimelate dehydrogenase (rxn10484_c0)
   NADPH + NH3 + 2 H+ + tetrahydrodipicolinate -> NADP + meso-2,6-Diaminopimelate  (cytosol)

Sulfur metabolism
1. L-homocysteine hydrogen-sulfide-lyase (deaminating; 2-oxobutanoate-forming) (rxn00949_c0), EC 4.4.1.2
   NH3 + H+ + 2-Oxobutyrate + H2S -> H2O + Homocysteine  (cytosol)

L-proline biosynthesis II (from arginine)
1. L-Citrulline N5-carbamoyldihydrolase (rxn00465_c0), EC 3.5.1.20
   CO2 + NH3 + Ornithine -> H2O + 2 H+ + Citrulline  (cytosol)

superpathway of chorismate metabolism
1. 1,4-dihydroxy-2-naphthoate octaprenyltransferase (rxn08333_c0), EC 2.5.1.74
   1-4-Dihydroxy-2-naphthoate + Farnesylfarnesylgeraniol -> CO2 + PPi + 2-Demethylmenaquinol 8  (cytosol)
2. GTP 7,8-8,9-dihydrolase (rxn00299_c0), EC 3.5.4.16
   H2O + GTP -> Formate + H+ + 7,8-Dihydroneopterin 3'-triphosphate  (cytosol)

Benzoate degradation
1. 3,4-dihydroxybenzoate carboxy-lyase (catechol-forming) (rxn00593_c0), EC 4.1.1.63
   H+ + Protocatechuate -> CO2 + Catechol  (cytosol)
2. 4-hydroxybenzoate,NADPH:oxygen oxidoreductase (3-hydroxylating) (rxn00962_c0), EC 1.14.13.2, 1.14.13.33
   H2O + NADP + Protocatechuate -> NADPH + O2 + H+ + 4-Hydroxybenzoate  (cytosol)

Citric Acid Cycle
1. fumarate reductase (rxn08528_c0), EC 1.3.99.1
   Fumarate + 2-Demethylmenaquinol 8 -> Succinate + 2-Demethylmenaquinone 8  (cytosol)

Fatty acid synthesis
1. Fatty acid biosynthesis (n-C18:0) (rxn10954_c0)
   8 H2O + 16 NADP + 7 CO2 + 7 ACP + Octadecanoyl-ACP -> 16 NADPH + 15 H+ + Acetoacetyl-ACP + 7 Malonyl-acyl-carrierprotein-  (cytosol)

Cell Envelope Biosynthesis
1. acyl-[acyl-carrier-protein] synthetase  (n-C16:1) (rxn08017_c0), EC 6.2.1.20
   ATP + ACP + hexadecenoate -> PPi + AMP + 2 H+ + Hexadecenoyl-ACP  (cytosol)

Alanine and Aspartate Metabolism
1. D-Amino acid dehydrogenase (rxn08291_c0), EC 1.4.99.1
   NH3 + Pyruvate + FADH2 -> H2O + FAD + H+ + D-Alanine  (cytosol)

Valine, leucine, and isoleucine metabolism
1. 3-isopropylmalate dehydrogenase (rxn13022_c0)
   NAD + 2-Isopropylmalate -> NADH + CO2 + 4MOP  (cytosol)